A KEGG organism pathway
Organism: Sturnira hondurensis (Eukaryotes > Animals > Mammals > Chiroptera)
Genes are placed on KEGG's reference pathway by orthology. The organism may not use every step.

## Interactions and regulation (reference wiring, genes placed by orthology)
- Key: -> activation, -| inhibition, => induced expression, =| repressed expression, --- binding, -+- dissociation, ..> indirect effect, -/- lost interaction, ... state change.
- TRAK2 --- GABRA2 group (GABRA2, GABRA4, GABRA1, GABRA6, GABRA5, GABRA3, GABRB2, GABRB1, GABRB3, GABRD, GABRG1, GABRG2, GABRG3, GABRP, GABRQ)
- GABRA2 group --- PLCL1
- GABRA2 group --- HAP1
- GABARAP/GABARAPL2/GABARAPL1 --- GABRA2 group
- GABRA2 group --- NSF
- 4-Aminobutanoate -> GABBR2/GABBR1; GABRA2 group; GABRR2/118982348 [GABRR]
- GABBR2/GABBR1 -> GNAI2 group (GNAI2, GNAI3, GNAI1, GNAO1, GNB1, GNB2, GNB3, GNB4, GNB5, GNG2, GNG3, GNG4, GNG5, GNG7, GNG8, GNG10, GNG11, GNG14, GNG12, GNG13, GNGT1, GNGT2, 119001978 [GNG5], 118980212 [GNG11])
- GNAI2 group -| ADCY1 group (ADCY1, ADCY2, ADCY3, ADCY4, ADCY5, ADCY6, ADCY7, ADCY8, ADCY9); CACNA1A/CACNA1B
- ADCY1 group -> 3',5'-Cyclic AMP
- 3',5'-Cyclic AMP -> PRKACA/PRKACB
- GABRA2 group --- GPHN
- GNAI2 group -> KCNJ6
- GNAI2 group -| CACNA1A group (CACNA1A, CACNA1B, CACNA1C, CACNA1D, CACNA1F, CACNA1S)

## Genes
- GLS2 (118975880): glutaminase liver isoform, mitochondrial isoform X1 [K01425; EC 3.5.1.2]
- GLS (118985300): glutaminase kidney isoform, mitochondrial isoform X1 [K01425; EC 3.5.1.2]
- GAD2 (118980559): glutamate decarboxylase 2 [K01580; EC 4.1.1.15]
- GAD1 (118985717): glutamate decarboxylase 1 [K01580; EC 4.1.1.15]
- GLUL (118979141): glutamine synthetase isoform X1 [K01915; EC 6.3.1.2]
- PRKCA (119003729): protein kinase C alpha type [K02677; EC 2.7.11.13]
- CACNA1A (118984103): voltage-dependent P/Q-type calcium channel subunit alpha-1A isoform X1 [K04344]
- PRKACA (118984085): cAMP-dependent protein kinase catalytic subunit alpha [K04345; EC 2.7.11.11]
- PRKACB (118997372): cAMP-dependent protein kinase catalytic subunit beta isoform X1 [K04345; EC 2.7.11.11]
- GNG14 (118984142): putative guanine nucleotide-binding protein G(I)/G(S)/G(O) subunit gamma-14 isoform X1 [K04347]
- GNG12 (118984613): guanine nucleotide-binding protein G(I)/G(S)/G(O) subunit gamma-12 [K04347]
- GNAO1 (118983964): guanine nucleotide-binding protein G(o) subunit alpha isoform X1 [K04534]
- GNB1 (118998185): guanine nucleotide-binding protein G(I)/G(S)/G(T) subunit beta-1 [K04536]
- GNB2 (118992860): guanine nucleotide-binding protein G(I)/G(S)/G(T) subunit beta-2 [K04537]
- GNB4 (118995666): guanine nucleotide-binding protein subunit beta-4 [K04538]
- GNB5 (118992638): guanine nucleotide-binding protein subunit beta-5 isoform X1 [K04539]
- GNG3 (118991623): guanine nucleotide-binding protein G(I)/G(S)/G(O) subunit gamma-3 [K04540]
- GNG4 (118980656): guanine nucleotide-binding protein G(I)/G(S)/G(O) subunit gamma-4 [K04541]
- GNG5 (118997366): guanine nucleotide-binding protein G(I)/G(S)/G(O) subunit gamma-5 [K04542]
- 119001978: LOW QUALITY PROTEIN: guanine nucleotide-binding protein G(I)/G(S)/G(O) subunit gamma-5-like [K04542]
- GNG7 (118984459): guanine nucleotide-binding protein G(I)/G(S)/G(O) subunit gamma-7 [K04543]
- GNG8 (118995956): guanine nucleotide-binding protein G(I)/G(S)/G(O) subunit gamma-8 [K04544]
- GNG10 (118979604): guanine nucleotide-binding protein G(I)/G(S)/G(O) subunit gamma-10 [K04545]
- 118980212: LOW QUALITY PROTEIN: guanine nucleotide-binding protein G(I)/G(S)/G(O) subunit gamma-11-like [K04546]
- GNG11 (118987353): guanine nucleotide-binding protein G(I)/G(S)/G(O) subunit gamma-11 [K04546]
- GNG13 (118978877): guanine nucleotide-binding protein G(I)/G(S)/G(O) subunit gamma-13 [K04547]
- GNGT1 (118987352): guanine nucleotide-binding protein G(T) subunit gamma-T1 [K04548]
- GNGT2 (118978071): guanine nucleotide-binding protein G(I)/G(S)/G(O) subunit gamma-T2 [K04549]
- GABBR2 (118979735): gamma-aminobutyric acid type B receptor [K04615]
- GABBR1 (118986973): gamma-aminobutyric acid type B receptor [K04615]
- GNAI2 (118989455): guanine nucleotide-binding protein G(i) subunit alpha-2 [K04630]
- GNAI3 (118990034): guanine nucleotide-binding protein G(i) subunit alpha [K04630]
- GNAI1 (119000994): guanine nucleotide-binding protein G(i) subunit alpha-1 [K04630]
- HAP1 (118978164): huntingtin-associated protein 1 [K04647]
- CACNA1B (118980179): voltage-dependent N-type calcium channel subunit alpha-1B isoform X1 [K04849]
- CACNA1C (118999983): voltage-dependent L-type calcium channel subunit alpha-1C isoform X1 [K04850]
- CACNA1D (118983345): voltage-dependent L-type calcium channel subunit alpha-1D isoform X1 [K04851]
- CACNA1F (118998346): voltage-dependent L-type calcium channel subunit alpha-1F [K04853]
- CACNA1S (119003902): voltage-dependent L-type calcium channel subunit alpha-1S isoform X1 [K04857]
- KCNJ6 (118983288): G protein-activated inward rectifier potassium channel 2 [K05000]
- SLC6A1 (118990150): sodium- and chloride-dependent GABA transporter 1 isoform X1 [K05034]
- SLC6A11 (118990143): sodium- and chloride-dependent GABA transporter 3 [K05044]
- SLC6A12 (118999977): sodium- and chloride-dependent betaine transporter isoform X1 [K05045]
- SLC6A13 (118999978): sodium- and chloride-dependent GABA transporter 2 [K05046]
- GABRA2 (118978636): gamma-aminobutyric acid receptor subunit alpha [K05175]
- GABRA4 (118978647): gamma-aminobutyric acid receptor subunit alpha [K05175]
- GABRA1 (118979024): gamma-aminobutyric acid receptor subunit alpha [K05175]
- GABRA6 (118984384): gamma-aminobutyric acid receptor subunit alpha [K05175]
- GABRA5 (118992062): gamma-aminobutyric acid receptor subunit alpha [K05175]
- GABRA3 (118996008): gamma-aminobutyric acid receptor subunit alpha [K05175]
- GABRB2 (118978329): gamma-aminobutyric acid receptor subunit beta-2 [K05181]
- GABRB1 (118978632): gamma-aminobutyric acid receptor subunit beta-1 [K05181]
- GABRB3 (118992061): gamma-aminobutyric acid receptor subunit beta-3 isoform X1 [K05181]
- GABRD (118998181): gamma-aminobutyric acid receptor subunit delta [K05184]
- GABRG1 (118978604): gamma-aminobutyric acid receptor subunit gamma [K05186]
- GABRG2 (118980231): gamma-aminobutyric acid receptor subunit gamma [K05186]
- GABRG3 (118992063): gamma-aminobutyric acid receptor subunit gamma [K05186]
- GABRP (118994944): gamma-aminobutyric acid receptor subunit pi [K05189]
- GABRR2 (118982292): gamma-aminobutyric acid receptor subunit rho [K05190]
- 118982348: gamma-aminobutyric acid receptor subunit rho [K05190]
- GABRQ (118996714): gamma-aminobutyric acid receptor subunit theta [K05192]
- SRC (118985454): proto-oncogene tyrosine-protein kinase Src isoform X1 [K05704; EC 2.7.10.2]
- NSF (119003405): vesicle-fusing ATPase [K06027; EC 3.6.4.6]
- GNB3 (119002185): guanine nucleotide-binding protein G(I)/G(S)/G(T) subunit beta-3 [K07825]
- GNG2 (118992392): guanine nucleotide-binding protein G(I)/G(S)/G(O) subunit gamma-2 [K07826]
- ADCY1 (118983483): adenylate cyclase type 1 isoform X1 [K08041; EC 4.6.1.1]
- ADCY2 (118998674): adenylate cyclase type 2 isoform X1 [K08042; EC 4.6.1.1]
- ADCY3 (119001392): adenylate cyclase type 3 isoform X1 [K08043; EC 4.6.1.1]
- ADCY4 (118980863): adenylate cyclase type 4 isoform X1 [K08044; EC 4.6.1.1]
- ADCY5 (118990736): adenylate cyclase type 5 isoform X1 [K08045; EC 4.6.1.1]
- ADCY6 (118976509): adenylate cyclase type 6 [K08046; EC 4.6.1.1]
- ADCY7 (119001137): adenylate cyclase type 7 isoform X1 [K08047; EC 4.6.1.1]
- ADCY8 (118988683): adenylate cyclase type 8 isoform X1 [K08048; EC 4.6.1.1]
- ADCY9 (118975805): adenylate cyclase type 9 [K08049; EC 4.6.1.1]
- GABARAP (118974736): gamma-aminobutyric acid receptor-associated protein [K08341]
- GABARAPL2 (118999207): gamma-aminobutyric acid receptor-associated protein-like 2 [K08341]
- GABARAPL1 (119002209): gamma-aminobutyric acid receptor-associated protein-like 1 [K08341]
- ABAT (118975827): LOW QUALITY PROTEIN: 4-aminobutyrate aminotransferase, mitochondrial [K13524; EC 2.6.1.19, 2.6.1.22]
- SLC38A3 (118989454): sodium-coupled neutral amino acid transporter 3 [K13576]
- SLC38A2 (118997437): sodium-coupled neutral amino acid transporter 2 [K14207]
- SLC38A1 (118997436): sodium-coupled neutral amino acid transporter 1 [K14990]
- SLC32A1 (118985475): vesicular inhibitory amino acid transporter [K15015]
- TRAK2 (118985237): trafficking kinesin-binding protein 2 [K15374]
- PLCL1 (118985269): inactive phospholipase C-like protein 1 [K15375]
- GPHN (118976798): gephyrin [K15376; EC 2.10.1.1, 2.7.7.75]
- PRKCB (119004000): protein kinase C beta type isoform X1 [K19662; EC 2.7.11.13]
- PRKCG (118986634): protein kinase C gamma type isoform X1 [K19663; EC 2.7.11.13]
- SLC12A5 (118985554): solute carrier family 12 member 5 isoform X1 [K23967]

Name of this pathway: GABAergic synapse - Sturnira hondurensis
KEGG pathway shon04727
Class: Organismal Systems > Nervous system
